Ascorbate and aldarate metabolism in Cellulomonas septica
Subsystem of 285080.3 (emmamglass/ProbioticsAndWomensHealth), a genome-scale metabolic model of Cellulomonas septica. It holds 4 reactions and 6 genes.
The model file names no subsystems; reactions are grouped by the subsystem or pathway that their identifiers have in BiGG, VMH, KEGG or MetaCyc, so a group may be only a fragment of its pathway.
The model names genes by KEGG entries, such as celh:GXP71_17350. These are probably homologs, not this organism's own genes.

1. L-Galactose:Nad+ 1-Oxidoreductase, EC 1.1.1.122, 1.1.1.316
   L-Galactose + NAD ⇌ L-Galactono-1,4-lactone + NADH + H+  (cytosol)
   Genes: celh:GXP71_17350 or bri:FDF13_08190 or apn:Asphe3_34780 or agf:ET445_14665

2. L-Gulono-1,4-lactone lactonohydrolase, EC 3.1.1.17, 3.1.1.25
   L-Gulonolactone + H2O ⇌ Gulonate + H+  (cytosol)
   Genes: sphu:SPPYR_2425

3. L-Gulono-1,4-Lactone:Oxygen 2-Oxidoreductase, EC 1.1.3.8
   O2 + L-Gulonolactone → L-xylo-Hexulonolactone + H2O2  (cytosol)
   Genes: riv:Riv7116_6302

4. rxn00449, EC 1.1.3.8
   L-Ascorbate + H+ ⇌ L-xylo-Hexulonolactone  (cytosol)
   Genes: riv:Riv7116_6302